S-adenosyl-L-methionine biosynthesis in Modestobacter italicus

Class: Amino-acid biosynthesis. Proteins placed by automatic annotation (unreviewed entries).

Sub-pathway: S-adenosyl-L-methionine from L-methionine
Step 1 of 1: methionine adenosyltransferase (EC 2.5.1.6). Genes: metK (MODMU_3311, I4EZB1)
  L-methionine + ATP + H2O = S-adenosyl-L-methionine + phosphate + diphosphate [RHEA:21080]
